A KEGG organism pathway
Organism: Gossypium hirsutum (upland cotton) (Eukaryotes > Plants > Eudicots > Mallow family)
Derived from the reference map by orthology, which does not show that the pathway is active here.

Reaction sequence 1 (genes listed for only part of it):
1. (9Z,12Z,15Z)-Octadecatrienoic acid => 13(S)-HPOT. (9Z,12Z,15Z)-Octadecatrienoic acid + Oxygen <=> 13(S)-HPOT (R07869, EC 1.13.11.12). Catalysed by lipoxygenase: 107886453, 107886524, 107892610, 107904213, 107906745, 107909824, 107915240, 107916407, 107954973, 107959326, 107960209, 107961400, 121219544, 121230896.
2. 13(S)-HPOT => (9Z,15Z)-(13S)-12,13-Epoxyoctadeca-9,11,15-trienoic acid. 13(S)-HPOT <=> (9Z,15Z)-(13S)-12,13-Epoxyoctadeca-9,11,15-trienoic acid + H2O (R07863, EC 4.2.1.92). Catalysed by hydroperoxide dehydratase: 107886283, 107904934, 107910216, 107935572, 107935617, 107943790, 107945125, 107945182, 107957554, 121210831, 121218155, 121218157, 121224644.
3. (9Z,15Z)-(13S)-12,13-Epoxyoctadeca-9,11,15-trienoic acid <=> (9S,13S,15Z)-12-Oxophyto-10,15-dienoate (R03402, EC 5.3.99.6). Catalysed by allene oxide cyclase: 107916767, 107916775, 107916790, 107946443, 121202816, 121204899, 121204900, 121204901, 121220211.
4. (9S,13S,15Z)-12-Oxophyto-10,15-dienoate => (9S,13S,15Z)-12-Oxo-10,11-dihydrophyto-15-enoate. (9S,13S,15Z)-12-Oxo-10,11-dihydrophyto-15-enoate + NADP+ <=> (9S,13S,15Z)-12-Oxophyto-10,15-dienoate + NADPH + H+ (R03401, EC 1.3.1.42). Catalysed by 12-oxophytodienoic acid reductase: 107901069, 107906409, 107906410, 107906411, 107907104, 107921870, 107947432, 107958470, 107958786.
5. (9S,13S,15Z)-12-Oxo-10,11-dihydrophyto-15-enoate => OPC8-CoA. ATP + (9S,13S,15Z)-12-Oxo-10,11-dihydrophyto-15-enoate + CoA <=> AMP + Diphosphate + OPC8-CoA (R07887, EC 6.2.1.-). Catalysed by OPC-8:0 CoA ligase 1: 107943659.
6. OPC8-CoA => trans-2-Enoyl-OPC8-CoA. OPC8-CoA + FAD <=> trans-2-Enoyl-OPC8-CoA + FADH2 (R07888, EC 1.3.3.6). Catalysed by acyl-CoA oxidase: 107886061, 107890640, 107890952, 107893796, 107896523, 107897986, 107908239, 107912210, 107913657, 107924286, 107933091, 107938469, 107938470, 107943912, 107946128, 107946185, 121202788.
7. trans-2-Enoyl-OPC8-CoA => 3-Oxo-OPC8-CoA. 3-Hydroxy-OPC8-CoA <=> trans-2-Enoyl-OPC8-CoA + H2O (R07889, EC 4.2.1.17). Catalysed by enoyl-CoA hydratase/3-hydroxyacyl-CoA dehydrogenase: 107891859, 107896697, 107901248, 107916181, 107930826, 107932835, 107932954, 107939487, 121206665, 121230435. Alternatively: 3-Hydroxy-OPC8-CoA + NAD+ <=> 3-Oxo-OPC8-CoA + NADH + H+ (R07890, EC 1.1.1.211, 1.1.1.35). Catalysed by enoyl-CoA hydratase/3-hydroxyacyl-CoA dehydrogenase: 107891859, 107896697, 107901248, 107916181, 107930826, 107932835, 107932954, 107939487, 121206665, 121230435.
8. 3-Oxo-OPC8-CoA => OPC6-CoA. OPC6-CoA + Acetyl-CoA <=> CoA + 3-Oxo-OPC8-CoA (R07891, EC 2.3.1.16). Catalysed by acetyl-CoA acyltransferase 1: 107897747, 107912592, 107915059, 107924670, 107954919, 107955230.
9. OPC6-CoA => trans-2-Enoyl-OPC6-CoA. OPC6-CoA + FAD <=> trans-2-Enoyl-OPC6-CoA + FADH2 (R07892, EC 1.3.3.6). Catalysed by acyl-CoA oxidase: 107886061, 107890640, 107890952, 107893796, 107896523, 107897986, 107908239, 107912210, 107913657, 107924286, 107933091, 107938469, 107938470, 107943912, 107946128, 107946185, 121202788.
10. trans-2-Enoyl-OPC6-CoA => 3-Oxo-OPC6-CoA. 3-Hydroxy-OPC6-CoA <=> trans-2-Enoyl-OPC6-CoA + H2O (R07893, EC 4.2.1.17). Catalysed by enoyl-CoA hydratase/3-hydroxyacyl-CoA dehydrogenase: 107891859, 107896697, 107901248, 107916181, 107930826, 107932835, 107932954, 107939487, 121206665, 121230435. Alternatively: 3-Hydroxy-OPC6-CoA + NAD+ <=> 3-Oxo-OPC6-CoA + NADH + H+ (R07894, EC 1.1.1.211, 1.1.1.35). Catalysed by enoyl-CoA hydratase/3-hydroxyacyl-CoA dehydrogenase: 107891859, 107896697, 107901248, 107916181, 107930826, 107932835, 107932954, 107939487, 121206665, 121230435.
11. 3-Oxo-OPC6-CoA => OPC4-CoA. OPC4-CoA + Acetyl-CoA <=> CoA + 3-Oxo-OPC6-CoA (R07895, EC 2.3.1.16). Catalysed by acetyl-CoA acyltransferase 1: 107897747, 107912592, 107915059, 107924670, 107954919, 107955230.
12. OPC4-CoA => trans-2-Enoyl-OPC4-CoA. OPC4-CoA + FAD <=> trans-2-Enoyl-OPC4-CoA + FADH2 (R07896, EC 1.3.3.6). Catalysed by acyl-CoA oxidase: 107886061, 107890640, 107890952, 107893796, 107896523, 107897986, 107908239, 107912210, 107913657, 107924286, 107933091, 107938469, 107938470, 107943912, 107946128, 107946185, 121202788.
13. trans-2-Enoyl-OPC4-CoA => 3-Oxo-OPC4-CoA. 3-Hydroxy-OPC4-CoA <=> trans-2-Enoyl-OPC4-CoA + H2O (R07897, EC 4.2.1.17). Catalysed by enoyl-CoA hydratase/3-hydroxyacyl-CoA dehydrogenase: 107891859, 107896697, 107901248, 107916181, 107930826, 107932835, 107932954, 107939487, 121206665, 121230435. Alternatively: 3-Hydroxy-OPC4-CoA + NAD+ <=> 3-Oxo-OPC4-CoA + NADH + H+ (R07898, EC 1.1.1.211, 1.1.1.35). Catalysed by enoyl-CoA hydratase/3-hydroxyacyl-CoA dehydrogenase: 107891859, 107896697, 107901248, 107916181, 107930826, 107932835, 107932954, 107939487, 121206665, 121230435.
14. 3-Oxo-OPC4-CoA => (+)-7-Isojasmonic acid CoA. (+)-7-Isojasmonic acid CoA + Acetyl-CoA <=> CoA + 3-Oxo-OPC4-CoA (R07899, EC 2.3.1.16). Catalysed by acetyl-CoA acyltransferase 1: 107897747, 107912592, 107915059, 107924670, 107954919, 107955230.
15. (+)-7-Isojasmonic acid CoA => (+)-7-Isojasmonic acid. Reaction R07902. No gene is listed for this step.

Further reactions:
(9Z,12Z,15Z)-Octadecatrienoic acid => 9(S)-HPOT. (9Z,12Z,15Z)-Octadecatrienoic acid + Oxygen <=> 9(S)-HPOT (R07864, EC 1.13.11.12). Catalysed by lipoxygenase: 107886453, 107886524, 107892610, 107904213, 107906745, 107909824, 107915240, 107916407, 107954973, 107959326, 107960209, 107961400, 121219544, 121230896.
9(S)-HPOT => 9,10-EOT. 9(S)-HPOT <=> 9,10-EOT + H2O (R07865, EC 4.2.1.92). Catalysed by hydroperoxide dehydratase: 107886283, 107904934, 107910216, 107935572, 107935617, 107943790, 107945125, 107945182, 107957554, 121210831, 121218155, 121218157, 121224644.
(9Z,12Z,15Z)-Octadecatrienoic acid => 2(R)-HPOT. (9Z,12Z,15Z)-Octadecatrienoic acid + Oxygen <=> 2(R)-HPOT (R12775, EC 1.13.11.92). Catalysed by fatty acid alpha-dioxygenase: 107899049, 107900136, 107925999, 107938825, 107959828, 121216311, 121226453.
3-Hexenal => 3-Hexenol. 3-Hexenal + NADH + H+ <=> 3-Hexenol + NAD+ (R10783, EC 1.1.1.1). Catalysed by alcohol dehydrogenase class-P: 107898217, 107909096, 107910426, 107910427, 107910430, 107910431, 107911677, 107911678, 107911778, 107922343, 107924007, 107924008, 107928354, 107939013, 107948547, 107951516, 107952016.
9-Hydroxy-12-oxo-10(E),15(Z)-octadecadienoic acid => 9-Hydroxy-12-oxo-15(Z)-octadecenoic acid. 9-Hydroxy-12-oxo-10(E),15(Z)-octadecadienoic acid + NADPH + H+ <=> 9-Hydroxy-12-oxo-15(Z)-octadecenoic acid + NADP+ (R12141, EC 1.3.1.-). Catalysed by chloroplastic oxoene reductase: 107943452, 107943455, 107943456, 107954963, 107954964, 107954965, 107955394, 121219404, 121219405, 121232161.
(-)-Jasmonic acid => Methyl jasmonate. S-Adenosyl-L-methionine + (-)-Jasmonic acid <=> S-Adenosyl-L-homocysteine + Methyl jasmonate (R05759, EC 2.1.1.141). Catalysed by jasmonate O-methyltransferase: 107905447, 107911320, 107935062, 107943429, 107957963.
Phosphatidylcholine => (9Z,12Z,15Z)-Octadecatrienoic acid. Phosphatidylcholine + H2O <=> 1-Acyl-sn-glycero-3-phosphocholine + (9Z,12Z,15Z)-Octadecatrienoic acid (R07859, EC 3.1.1.4). Catalysed by secretory phospholipase A2: 107907375, 107907519; TAG lipase / steryl ester hydrolase / phospholipase A2 / LPA acyltransferase: 107935538, 107954455.
Phosphatidylcholine => (9Z,12Z,15Z)-Octadecatrienoic acid. Phosphatidylcholine + H2O <=> 2-Acyl-sn-glycero-3-phosphocholine + (9Z,12Z,15Z)-Octadecatrienoic acid (R07860, EC 3.1.1.32). Catalysed by phospholipase A1: 107919750, 107938619, 107947483, 107947484, 107952205; phospholipase A1: 107909109, 107916452, 107928340, 107937523, 107960271, 121230856.

The pathway described above: alpha-Linolenic acid metabolism - Gossypium hirsutum (upland cotton)
KEGG pathway ghi00592
Class: Metabolism > Lipid metabolism

Modules complete in this genome:
Jasmonic acid biosynthesis (M00113)
